Oxidative Phosphorylation in Candidatus Pseudothioglobus singularis PS1
Subsystem of KBase model GCF_001281385.1, a genome-scale metabolic model of Candidatus Pseudothioglobus singularis PS1. It holds 8 reactions and 9 genes.
The model file names no subsystems; reactions are grouped by the subsystem or pathway that their identifiers have in BiGG, VMH, KEGG or MetaCyc, so a group may be only a fragment of its pathway.

reaction | equation | compartment | EC | gene rule | PMID
succinate dehyrdogenase | FADH2 + Ubiquinone-8 => FAD + H+ + Ubiquinol-8 | cytosol | - | W908_RS02185 and W908_RS02190 | -
NAD(P) transhydrogenase | NADH [cytosol] + NADP [cytosol] + 2 H+ [extracellular space] <=> NAD [cytosol] + NADPH [cytosol] + 2 H+ [cytosol] | several | 1.6.1.1 | W908_RS04855 and W908_RS04850 | -
Trimethylamine N-oxide reductase (demethylmenaquinol 8) | H+ [cytosol] + (CH3)3NO [cytosol] + 2-Demethylmenaquinol 8 [extracellular space] <=> H2O [cytosol] + (CH3)3N [cytosol] + 2-Demethylmenaquinone 8 [extracellular space] | several | - | W908_RS03645 | -
Trimethylamine N-oxide reductase (menaquinol 8) | H+ [cytosol] + (CH3)3NO [cytosol] + Menaquinol 8 [extracellular space] <=> H2O [cytosol] + (CH3)3N [cytosol] + Menaquinone 8 [extracellular space] | several | - | W908_RS03645 | -
Nitrate reductase (Ubiquinol-8) | 2 H+ [cytosol] + Nitrate [cytosol] + Ubiquinol-8 [cytosol] => H2O [cytosol] + 2 H+ [extracellular space] + Nitrite [cytosol] + Ubiquinone-8 [cytosol] | several | 1.7.99.4 | W908_RS08415 | -
Nitrate reductase (Menaquinol-8) | 2 H+ [cytosol] + Nitrate [cytosol] + Menaquinol 8 [cytosol] <=> H2O [cytosol] + 2 H+ [extracellular space] + Nitrite [cytosol] + Menaquinone 8 [cytosol] | several | - | W908_RS08415 | -
glycerol-3-phosphate dehydrogenase (menaquinone-8) | Glycerol-3-phosphate + Menaquinone 8 => Glycerone-phosphate + Menaquinol 8 | cytosol | 1.1.99.5 | W908_RS03135 | -
cytochrome oxidase bd (menaquinol-8: 2 protons) | 0.5 O2 [cytosol] + 2 H+ [cytosol] + Menaquinol 8 [cytosol] => H2O [cytosol] + 2 H+ [extracellular space] + Menaquinone 8 [cytosol] | several | - | W908_RS08605 or W908_RS08600 | -

Genes: W908_RS02185, W908_RS02190, W908_RS04855, W908_RS04850, W908_RS03135, W908_RS08415, W908_RS03645, W908_RS08605, W908_RS08600